D-alanine biosynthesis in Ancylomarina salipaludis

Class: Amino-acid biosynthesis. Proteins placed by automatic annotation (unreviewed entries).

Sub-pathway: D-alanine from L-alanine
Step 1 of 1: alanine racemase (EC 5.1.1.1). Genes: alr (EO244_16305, A0A4Q1JHQ8), EO244_02215 (A0A4Q1JS19)
  L-alanine = D-alanine [RHEA:20249]
